Gravitropism under normal or artificial gravity environments

Organism: Aegilops tauschii
Source: Plant Reactome R-ATA-9826798; GO: gravitropism (GO:0009630)

Inferred computationally, by protein orthology, from the curated rice pathway; names of forms and residue numbers follow that pathway's proteins.

Parent pathway: Responses to stimuli: abiotic stimuli and stresses
Sub-pathways:
- Regulation of seed germination and coleoptile growth under submergence and normal gravity environment
- Root gravitropism
- Shoot gravitropism: development, growth, and architecture of shoot in response to gravity

Participating genes (sub-pathways included) (141): AET0Gv20064400, AET0Gv20111300, AET1Gv20245200, AET1Gv20265300, AET1Gv20368300, AET1Gv20601800, AET1Gv20709800, AET1Gv20734800, AET1Gv20802600, AET1Gv20859600, AET2Gv20141000, AET2Gv20245100, AET2Gv20998800, AET2Gv21178700, AET3Gv20255500, AET3Gv20604000, AET4Gv20120200, AET4Gv20560300, AET4Gv20678400, AET5Gv20103700, AET5Gv20372500, AET6Gv20453300, AET6Gv20628100, AET6Gv20628200, AET6Gv20662600, AET6Gv20685900, AET6Gv20688800, AET7Gv20040300, AET7Gv20040700, AET7Gv20040900, AET7Gv20243100, AET7Gv20279600, AET7Gv20634200, AET7Gv20718600, AET7Gv20855800, AET7Gv21005000, AET7Gv21015400, AET7Gv21320400, AET7Gv21347300, LOC109731696, LOC109732118, LOC109732579, LOC109732671, LOC109732812, LOC109733325, LOC109733660, LOC109734068, LOC109734070, LOC109735794, LOC109737665, LOC109738601, LOC109738710, LOC109739321, LOC109739857, LOC109739994, LOC109740873, LOC109742857, LOC109743131, LOC109743325, LOC109743419, LOC109743422, LOC109743750, LOC109743938, LOC109744517, LOC109744557, LOC109745485, LOC109746713, LOC109747448, LOC109749043, LOC109750047, LOC109750048, LOC109750064, LOC109750120, LOC109751185, LOC109753546, LOC109753690, LOC109754785, LOC109755856, LOC109757439, LOC109757622, LOC109757934, LOC109759733, LOC109760053, LOC109760168, LOC109760548, LOC109760687, LOC109761166, LOC109761505, LOC109762317, LOC109763803, LOC109764333, LOC109764526, LOC109764682, LOC109764884, LOC109764885, LOC109765242, LOC109766000, LOC109766093, LOC109766475, LOC109768492, LOC109769058, LOC109771046, LOC109771271, LOC109771781, LOC109772362, LOC109772455, LOC109773371, LOC109774163, LOC109774416, LOC109774533, LOC109774926, LOC109775722, LOC109776545, LOC109777217, LOC109777876, LOC109777891, LOC109778664, LOC109779066, LOC109779068, LOC109779342, LOC109780316, LOC109780603, LOC109780673, LOC109781248, LOC109781552, LOC109782003, LOC109782287, LOC109782951, LOC109783993, LOC109784095, LOC109784392, LOC109785394, LOC109786193, LOC109786248, LOC109786260, LOC109786466, LOC109787333, LOC109787436, LOC109787442, LOC109787542, LOC120976417
Oryza sativa Japonica Group genes: CPK13, CPK5, RBOHE, RBOHF